EMBL GEMs Legionella birminghamensis CDC 1407 AL 14: genome-scale metabolic model of Legionella birminghamensis CDC 1407 AL 14
Built automatically with CarveMe from the RefSeq genome (Machado et al. 2018, PMID 30192979).

The model has 1409 reactions, 1044 metabolites and 602 genes. Metabolites by compartment: cytosol 746, periplasm 168, extracellular space 130.
The model file names no subsystems; reactions are grouped by the subsystem or pathway that their identifiers have in BiGG, VMH, KEGG or MetaCyc, so a group may be only a fragment of its pathway.

Subsystems (reactions, genes):
- Exchange and demand reactions: 129, 0
- Glycerophospholipid metabolism: 113, 17
- Cell Envelope Biosynthesis: 111, 37
- Cofactor and Prosthetic Group Biosynthesis: 99, 90
- Transport, Inner Membrane: 90, 42
- Nucleotide Salvage Pathway: 89, 53
- Transport, Outer Membrane Porin: 60, 3
- Membrane Lipid Metabolism: 54, 25
- Transport: 51, 35
- Alternate Carbon Metabolism: 45, 40
- Arginine and proline metabolism: 29, 21
- PHAs Metabolism: 24, 4
- Murein Recycling: 24, 16
- Transport, extracellular: 24, 17
- Inorganic Ion Transport and Metabolism: 24, 17
- Purine and Pyrimidine Biosynthesis: 23, 20
- Transport, Outer Membrane: 21, 8
- Lipopolysaccharide Biosynthesis / Recycling: 21, 17
- Glycolysis / Gluconeogenesis: 20, 18
- Oxidative Phosphorylation: 20, 27
- Tyrosine, Tryptophan, and Phenylalanine Metabolism: 19, 18
- Lysine metabolism: 16, 8
- Reactions with no subsystem: 15, 8
- Histidine metabolism: 15, 15
- Valine, leucine, and isoleucine metabolism: 12, 5
- Pentose phosphate pathway: 12, 11
- Murein Biosynthesis: 12, 8
- Citric Acid Cycle: 11, 14
- Methionine Metabolism: 11, 9
- Threonine and Lysine Metabolism: 11, 11
- Cysteine Metabolism: 10, 12
- Glycine and Serine Metabolism: 9, 8
- 4 hydroxyphenylacetate catabolism: 8, 4
- Pyruvate metabolism: 8, 12
- Folate Metabolism: 8, 6
- Nitrogen metabolism: 7, 6
- Tyrosine metabolism: 6, 4
- Lipids: 6, 3
- Alanine and Aspartate Metabolism: 6, 8
- Glutamate metabolism: 6, 8
- Valine, leucine and isoleucine degradation: 5, 3
- Anaplerotic Reactions: 5, 7
- Aromatic Compounds Degradation, B Ketoadipate pathway: 4, 1
- Carbohydrates and related molecules: 4, 3
- TCA cycle: 4, 2
- Pyrimidine metabolism: 4, 5
- Vitamins and Cofactor Biosynthesis: 4, 2
- Amino acids and related molecules: 4, 2
- NAD Metabolism: 4, 2
- Fatty Acid Degradation: 3, 3
- Butanoate metabolism: 3, 4
- Lysine biosynthesis: 3, 2
- Nucleotides: 3, 2
- Folate biosynthesis: 3, 2
- Sterol Biosynthesis: 3, 1
- Fatty acid activation: 3, 2
- Glycine, serine, alanine, and threonine metabolism: 3, 2
- Methylglyoxal Metabolism: 3, 1
- Propanoate metabolism: 2, 2
- Nucleotides and nucleic acids: 2, 1
- Amino Acid Metabolism: 2, 1
- Glycine, serine and threonine metabolism: 2, 2
- Aromatic Compound degradation: 2, 0
- Other Amino Acid Metabolism: 2, 2
- cyanophycin metabolism: 2, 2
- Riboflavin metabolism: 2, 2
- Polyprenyl Metabolism: 2, 1
- Fructose and mannose metabolism: 2, 1
- Galactose metabolism: 2, 0
- Glyoxylate and dicarboxylate metabolism: 2, 2
- Glutathione metabolism: 2, 1
- Biomass and maintenance functions: 2, 4
- Gluconeogenesis: 2, 4
- Fatty Acid Metabolism: 2, 0
- Benzoate degradation: 1, 2
- Aminosugars metabolism: 1, 0
- Coenzymes and prosthetic groups: 1, 0
- IMP Biosynthesis: 1, 0
- Stickland Reaction: 1, 1
- Redox Metabolism: 1, 2
- Purine metabolism: 1, 0
- ATP-driven transport: 1, 3
- Alternate Carbon and Nitrogen source, Amines and Polyamines Metabolism: 1, 1
- Tetrahydrobiopterin: 1, 0
- Methane metabolism: 1, 1
- Energy Metabolism: 1, 0
- Respiratory chain: 1, 2
- Central Metabolism: 1, 1
- Membrane Metabolism: 1, 0
- Putative Transporters: 1, 1
- Glycerolipid metabolism: 1, 1
- Calvin cycle/Pentose phosphate pathway: 1, 0
- Terpenoid backbone biosynthesis: 1, 1
- Starch and sucrose metabolism: 1, 1
- Nucleotide Metabolism: 1, 1
- Inositol phosphate metabolism: 1, 0
- 1 2 Propanediol Catabolism: 1, 1
- Inositol Metabolism: 1, 1
- Other: 1, 0
- Nitrite metabolism: 1, 1
- Homogentisate Pathway: 1, 1
- Respiration: 1, 1
- Vitamin B6 metabolism: 1, 2
- Pyridoxine Metabolism: 1, 1
- Sulfur Cysteine and methionine metabolism: 1, 0
- Cofactor and Prosthetic Group Metabolism: 1, 3
- Tryptophan metabolism: 1, 2

Biomass reaction Biomass reaction: 0.000215957 10-Formyltetrahydrofolate + 0.497466 L-Alanine + 0.000215957 S-Adenosyl-L-methionine + 0.286451 L-Arginine + 0.233442 L-Asparagine + 0.233442 L-Aspartate + 52.4155 ATP + 0.00504062 Calcium + 0.00504062 Chloride + 0.000557809 Coenzyme A + 9.68419e-05 Co2+ + 0.129292 CTP + 0.000686609 Cu2+ + 0.0886878 L-Cysteine + 0.0253397 DATP + 0.0261638 DCTP + 0.0261638 DGTP + 0.0253397 DTTP + 0.000215957 Flavin adenine dinucleotide oxidized + 0.00650293 Fe2+ + 0.00756142 Fe3+ + 0.254849 L-Glutamine + 0.254849 L-Glutamate + 0.59329 Glycine + 0.208303 GTP + 47.0666 H2O + 0.0917461 L-Histidine + 0.281354 L-Isoleucine + 0.189029 Potassium + 0.436303 L-Leucine + 0.332324 L-Lysine + 0.148832 L-Methionine + 0.00840103 Magnesium + 0.000215957 5,10-Methylenetetrahydrofolate + 0.000669178 Mn2+ + 9.68419e-05 Menaquinol 8 + 0.00177318 Nicotinamide adenine dinucleotide + 0.000432883 Nicotinamide adenine dinucleotide phosphate + 0.179414 L-Phenylalanine + 0.214074 L-Proline + 0.000215957 Pyridoxal 5'-phosphate + 0.000215957 Riboflavin + 0.208977 L-Serine + 0.004201 Sulfate + 0.000215957 5,6,7,8-Tetrahydrofolate + 0.000215957 Thiamine diphosphate + 0.245675 L-Threonine + 0.0550478 L-Tryptophan + 0.133541 L-Tyrosine + 0.0968419 Undecaprenyl-diphospho-N-acetylmuramoyl-(N-acetylglucosamine)-L-ala-D-glu-meso-2,6-diaminopimeloyl-D-ala-D-ala + 0.139553 UTP + 0.409798 L-Valine + 0.000330231 Zinc => 52.2462 ADP + 52.2462 H+ + 52.242 Phosphate + 0.749462 Diphosphate